Pathway: Acarbose and validamycin biosynthesis - Allobaculum sp. Allo2
KEGG pathway allo00525
Organism: Allobaculum sp. Allo2 (Prokaryotes > Bacteria > other Bacillota > Allobaculum)
Genes are placed on KEGG's reference pathway by orthology. The organism may not use every step.
Only part of this genome's gene assignments is listed here.
Class: Metabolism > Biosynthesis of other secondary metabolites

Reactions
* dTDP-glucose => dTDP-4-oxo-6-deoxy-D-glucose. dTDP-glucose <=> dTDP-4-oxo-6-deoxy-D-glucose + H2O (R06513, EC 4.2.1.46). Catalysed by dTDP-glucose 4,6-dehydratase: rfbB (KWG61_13445).
